Glutamine biosynthesis in Kovacikia minuta CCNUW1

Genome GCF_020091585.1 (Cyanobacteriota); 6 of 6 orthologous groups present.

- GdhA, Glutamate dehydrogenase (COG0334; EC 1.4.1.2;EC 1.4.1.4): K9N68_RS11655 (WP_224344516.1, 429 aa)
  L-glutamate + NAD(+) + H2O = 2-oxoglutarate + NH4(+) + NADH + H(+); L-glutamate + NADP(+) + H2O = 2-oxoglutarate + NH4(+) + NADPH + H(+)
- GlnA, Glutamine synthetase (COG0174; EC 6.3.1.2): K9N68_RS02240 (WP_224342907.1, 452 aa), K9N68_RS06075 (WP_224343580.1, 450 aa), K9N68_RS09360 (WP_224344130.1, 472 aa), K9N68_RS09875 (WP_224344221.1, 442 aa), K9N68_RS24965 (WP_224340991.1, 462 aa)
  L-glutamate + NH4(+) + ATP = L-glutamine + ADP + phosphate + H(+)
- GltB1, Glutamate synthase domain 1 (COG0067; EC 1.4.1.13): K9N68_RS24780 (WP_224340958.1, 1545 aa), K9N68_RS26565 (WP_224345690.1, 1557 aa), K9N68_RS34310 (WP_224346279.1, 298 aa)
  2 L-glutamate + NADP(+) = L-glutamine + 2-oxoglutarate + NADPH + H(+)
- GltB2, Glutamate synthase domain 2 (COG0069; EC 1.4.1.13): K9N68_RS24780 (WP_224340958.1, 1545 aa), K9N68_RS26565 (WP_224345690.1, 1557 aa), K9N68_RS34295 (WP_224346276.1, 450 aa)
  2 L-glutamate + NADP(+) = L-glutamine + 2-oxoglutarate + NADPH + H(+)
- GltB3, Glutamate synthase domain 3 (COG0070; EC 1.4.1.13): K9N68_RS24780 (WP_224340958.1, 1545 aa), K9N68_RS26565 (WP_224345690.1, 1557 aa), K9N68_RS34305 (WP_224346278.1, 229 aa)
  2 L-glutamate + NADP(+) = L-glutamine + 2-oxoglutarate + NADPH + H(+)
- GltD, NADPH-dependent glutamate synthase small chain (COG0493; EC 1.4.1.13): K9N68_RS24825 (WP_224340966.1, 494 aa)
  2 L-glutamate + NADP(+) = L-glutamine + 2-oxoglutarate + NADPH + H(+)
